Predicted complex CDC19-GFA1-LYS12-PSA1 and others
Organism: Saccharomyces cerevisiae S288C
Complex Portal accession: CPX-27727

Components:
1. CDC19 (Pyruvate kinase 1, UniProt P00549)
2. TUB2 (Tubulin beta chain, UniProt P02557)
3. TUB1 (Tubulin alpha-1 chain, UniProt P09733)
4. GFA1 (Glutamine--fructose-6-phosphate aminotransferase [isomerizing], UniProt P14742)
5. LYS12 (Homoisocitrate dehydrogenase, mitochondrial, UniProt P40495)
6. PSA1 (Mannose-1-phosphate guanyltransferase, UniProt P41940)
7. PYK2 (Pyruvate kinase 2, UniProt P52489)

Evidence: machine learning method evidence used in automatic assertion (ECO:0008004)